Protoheme biosynthesis in Corynebacterium cystitidis DSM 20524

Class: Porphyrin-containing compound metabolism. Proteins placed by automatic annotation (unreviewed entries).

Member: coproporphyrinogen III oxidase (coproporphyrin-forming) (EC 1.3.3.15). Genes: SAMN05661109_02253 (A0A1H9VHS1)
  coproporphyrinogen III + 3 O2 = coproporphyrin III + 3 H2O2 [RHEA:43436]
Member: coproporphyrin ferrochelatase (EC 4.99.1.9). Genes: cpfC (SAMN05661109_00391, A0A1H9PLY2)
  Fe-coproporphyrin III + 2 H(+) = coproporphyrin III + Fe(2+) [RHEA:49572]
